Enzyme: Myt1l
Organism: Mus musculus (translated from human by orthology)
Modification: phosphorylation
Protein name: Myelin transcription factor 1-like protein

Substrates and sites (the sources may list a subunit or partner of the modifying enzyme):
Cdk1: Thr14 [KEA; PMID 12912980, 16083285, 9001210, 9268380]